Tryptophan metabolism - Fervidibacillus albus
KEGG pathway faf00380
Organism: Fervidibacillus albus (Prokaryotes > Bacteria > Bacilli > Fervidibacillus)
Genes are placed on KEGG's reference pathway by orthology. The organism may not use every step.
Only part of this genome's gene assignments is listed here.
Class: Metabolism > Amino acid metabolism

Reactions
3-Hydroxyanthranilate => Cinnavalininate. 2 3-Hydroxyanthranilate + 4 Oxygen <=> Cinnavalininate + 2 Superoxide + 2 Hydrogen peroxide + 2 H+ (R02670, EC 1.11.1.6). Catalysed by catalase: OE104_13855.
Indole-3-acetaldehyde => Indole-3-acetate. Indole-3-acetaldehyde + NAD+ + H2O <=> Indole-3-acetate + NADH + H+ (R02678, EC 1.2.1.3). Catalysed by aldehyde dehydrogenase (NAD+): OE104_09250.
2-Oxoadipate => Glutaryl-CoA. 2-Oxoadipate + CoA + NAD+ <=> Glutaryl-CoA + CO2 + NADH + H+ (R01933, EC 1.2.1.-). Catalysed by dihydrolipoyl dehydrogenase: lpdA (OE104_03855), lpdA (OE104_07335); 2-oxoglutarate dehydrogenase E2 component (dihydrolipoamide succinyltransferase): odhB (OE104_06990).
Crotonoyl-CoA => (S)-3-Hydroxybutanoyl-CoA. (S)-3-Hydroxybutanoyl-CoA <=> Crotonoyl-CoA + H2O (R03026, EC 4.2.1.17). Catalysed by enoyl-CoA hydratase: OE104_01055.
Acetoacetyl-CoA => Acetyl-CoA. 2 Acetyl-CoA <=> CoA + Acetoacetyl-CoA (R00238, EC 2.3.1.9). Catalysed by acetyl-CoA C-acetyltransferase: OE104_14095.
5-Hydroxyindoleacetaldehyde => 5-Hydroxyindoleacetate. 5-Hydroxyindoleacetaldehyde + NAD+ + H2O <=> 5-Hydroxyindoleacetate + H+ + NADH (R04903, EC 1.2.1.3). Catalysed by aldehyde dehydrogenase (NAD+): OE104_09250.
